L-threonine degradation via oxydo-reductase pathway in Empedobacter tilapiae

Class: Amino-acid degradation. Proteins placed by automatic annotation (unreviewed entries).

Sub-pathway: glycine from L-threonine
Step 2 of 2: glycine C-acetyltransferase (EC 2.3.1.29). Genes: kbl (E4J94_12950, A0A4Z1BGH9)
  glycine + acetyl-CoA = (2S)-2-amino-3-oxobutanoate + CoA [RHEA:20736]
